L-methionine biosynthesis via salvage pathway in Luteimicrobium subarcticum

Class: Amino-acid biosynthesis. Proteins placed by automatic annotation (unreviewed entries).

Sub-pathway: S-methyl-5-thio-alpha-D-ribose 1-phosphate from S-methyl-5'-thioadenosine (phosphorylase route)
Step 1 of 1: S-methyl-5'-thioadenosine phosphorylase (EC 2.4.2.28). Genes: mtnP (CLV34_3135, A0A2M8W1V5)
  S-methyl-5'-thioadenosine + phosphate = 5-(methylsulfanyl)-alpha-D-ribose 1-phosphate + adenine [RHEA:11852]
